A KEGG organism pathway
Organism: Cohnella candida (Prokaryotes > Bacteria > Bacilli > Cohnella)
Projected from a reference pathway through KEGG orthologs, so not all of it need apply to this organism.

Reactions
- (S)-3-Hydroxyhexadecanoyl-CoA <=> 3-Oxopalmitoyl-CoA. (S)-3-Hydroxyhexadecanoyl-CoA + NAD+ <=> 3-Oxopalmitoyl-CoA + NADH + H+ (R04737, EC 1.1.1.35). Catalysed by 3-hydroxyacyl-CoA dehydrogenase: EAV92_15785.
- 3-Oxopalmitoyl-CoA <=> Tetradecanoyl-CoA + Acetyl-CoA. Tetradecanoyl-CoA + Acetyl-CoA <=> CoA + 3-Oxopalmitoyl-CoA (R03991, EC 2.3.1.16). Catalysed by acetyl-CoA acyltransferase: EAV92_15780, EAV92_22545.
- (S)-3-Hydroxytetradecanoyl-CoA <=> 3-Oxotetradecanoyl-CoA. (S)-3-Hydroxytetradecanoyl-CoA + NAD+ <=> 3-Oxotetradecanoyl-CoA + NADH (R04739, EC 1.1.1.35). Catalysed by 3-hydroxyacyl-CoA dehydrogenase: EAV92_15785.
- 3-Oxotetradecanoyl-CoA <=> Lauroyl-CoA + Acetyl-CoA. Lauroyl-CoA + Acetyl-CoA <=> CoA + 3-Oxotetradecanoyl-CoA (R03858, EC 2.3.1.16). Catalysed by acetyl-CoA acyltransferase: EAV92_15780, EAV92_22545.
- (S)-3-Hydroxydodecanoyl-CoA <=> 3-Oxododecanoyl-CoA. (S)-3-Hydroxydodecanoyl-CoA + NAD+ <=> 3-Oxododecanoyl-CoA + NADH + H+ (R04741, EC 1.1.1.35). Catalysed by 3-hydroxyacyl-CoA dehydrogenase: EAV92_15785.
- 3-Oxododecanoyl-CoA <=> Decanoyl-CoA + Acetyl-CoA. Decanoyl-CoA + Acetyl-CoA <=> CoA + 3-Oxododecanoyl-CoA (R04742, EC 2.3.1.16). Catalysed by acetyl-CoA acyltransferase: EAV92_15780, EAV92_22545.
- (S)-Hydroxydecanoyl-CoA <=> 3-Oxodecanoyl-CoA. (S)-Hydroxydecanoyl-CoA + NAD+ <=> 3-Oxodecanoyl-CoA + NADH + H+ (R04743, EC 1.1.1.35). Catalysed by 3-hydroxyacyl-CoA dehydrogenase: EAV92_15785.
- 3-Oxodecanoyl-CoA <=> Octanoyl-CoA + Acetyl-CoA. Octanoyl-CoA + Acetyl-CoA <=> CoA + 3-Oxodecanoyl-CoA (R03778, EC 2.3.1.16). Catalysed by acetyl-CoA acyltransferase: EAV92_15780, EAV92_22545.
- (S)-3-Hydroxyoctanoyl-CoA <=> 3-Oxooctanoyl-CoA. (S)-3-Hydroxyoctanoyl-CoA + NAD+ <=> 3-Oxooctanoyl-CoA + NADH + H+ (R04745, EC 1.1.1.35). Catalysed by 3-hydroxyacyl-CoA dehydrogenase: EAV92_15785.
- 3-Oxooctanoyl-CoA <=> Hexanoyl-CoA + Acetyl-CoA. Hexanoyl-CoA + Acetyl-CoA <=> CoA + 3-Oxooctanoyl-CoA (R04747, EC 2.3.1.16). Catalysed by acetyl-CoA acyltransferase: EAV92_15780, EAV92_22545.
- (S)-Hydroxyhexanoyl-CoA <=> 3-Oxohexanoyl-CoA. (S)-Hydroxyhexanoyl-CoA + NAD+ <=> 3-Oxohexanoyl-CoA + NADH + H+ (R04748, EC 1.1.1.35). Catalysed by 3-hydroxyacyl-CoA dehydrogenase: EAV92_15785.
- 3-Oxohexanoyl-CoA <=> Butanoyl-CoA + Acetyl-CoA. Acetyl-CoA + Butanoyl-CoA <=> CoA + 3-Oxohexanoyl-CoA (R01177, EC 2.3.1.16, 2.3.1.9). Catalysed by acetyl-CoA C-acetyltransferase: EAV92_11115; acetyl-CoA acyltransferase: EAV92_15780, EAV92_22545.
- (S)-3-Hydroxybutanoyl-CoA <=> Acetoacetyl-CoA. (S)-3-Hydroxybutanoyl-CoA + NAD+ <=> Acetoacetyl-CoA + NADH + H+ (R01975, EC 1.1.1.35). Catalysed by 3-hydroxyacyl-CoA dehydrogenase: EAV92_15785.
- Acetoacetyl-CoA <=> Acetyl-CoA. 2 Acetyl-CoA <=> CoA + Acetoacetyl-CoA (R00238, EC 2.3.1.16, 2.3.1.9). Catalysed by acetyl-CoA C-acetyltransferase: EAV92_11115; acetyl-CoA acyltransferase: EAV92_15780, EAV92_22545.
- Hexadecanoic acid <=> Palmitoyl-CoA. ATP + Hexadecanoic acid + CoA <=> AMP + Palmitoyl-CoA + Diphosphate (R01280, EC 6.2.1.3). Catalysed by long-chain-fatty-acid---CoA ligase: EAV92_15770.
- Primary alcohol <=> Aldehyde. Primary alcohol + NAD+ <=> Aldehyde + NADH + H+ (R00623, EC 1.1.1.1). Catalysed by S-(hydroxymethyl)glutathione dehydrogenase / alcohol dehydrogenase: EAV92_06490; acetaldehyde dehydrogenase / alcohol dehydrogenase: EAV92_06855.

The pathway described above: Fatty acid degradation - Cohnella candida
KEGG pathway coh00071
Class: Metabolism > Lipid metabolism

Modules complete in this genome
- beta-Oxidation, acyl-CoA synthesis (M00086)
